# O-Antigen nucleotide sugar biosynthesis - Tahibacter amnicola
KEGG pathway tamn00541
Organism: Tahibacter amnicola (Prokaryotes > Bacteria > other Gammaproteobacteria > Tahibacter)
Projected from a reference pathway through KEGG orthologs, so not all of it need apply to this organism.
Class: Metabolism > Glycan biosynthesis and metabolism

CMP-KDO biosynthesis, ribulose-5P => CMP-KDO (module M00063, complete in this genome)
1) D-Ribulose 5-phosphate <=> D-Arabinose 5-phosphate. D-Arabinose 5-phosphate <=> D-Ribulose 5-phosphate (R01530, EC 5.3.1.13). Catalysed by arabinose-5-phosphate isomerase: N4264_22585.
2) D-Arabinose 5-phosphate => 3-Deoxy-D-manno-octulosonate 8-phosphate. 3-Deoxy-D-manno-octulosonate 8-phosphate + Orthophosphate <=> Phosphoenolpyruvate + D-Arabinose 5-phosphate + H2O (R03254, EC 2.5.1.55). Catalysed by 2-dehydro-3-deoxyphosphooctonate aldolase (KDO 8-P synthase): kdsA (N4264_08745).
3) 3-Deoxy-D-manno-octulosonate 8-phosphate => 3-Deoxy-D-manno-octulosonate. 3-Deoxy-D-manno-octulosonate 8-phosphate + H2O <=> 3-Deoxy-D-manno-octulosonate + Orthophosphate (R03350, EC 3.1.3.45). Catalysed by 3-deoxy-D-manno-octulosonate 8-phosphate phosphatase (KDO 8-P phosphatase): N4264_22590.
4) 3-Deoxy-D-manno-octulosonate => CMP-3-deoxy-D-manno-octulosonate. CTP + 3-Deoxy-D-manno-octulosonate <=> Diphosphate + CMP-3-deoxy-D-manno-octulosonate (R03351, EC 2.7.7.38). Catalysed by 3-deoxy-manno-octulosonate cytidylyltransferase (CMP-KDO synthetase): kdsB (N4264_12125).

dTDP-L-Rha biosynthesis, Glc-1P => dTDP-L-Rha (module M00793, complete in this genome)
1) D-Glucose 1-phosphate => dTDP-glucose. dTTP + D-Glucose 1-phosphate <=> Diphosphate + dTDP-glucose (R02328, EC 2.7.7.24). Catalysed by glucose-1-phosphate thymidylyltransferase: rfbA (N4264_20765).
2) dTDP-glucose => dTDP-4-oxo-6-deoxy-D-glucose. dTDP-glucose <=> dTDP-4-oxo-6-deoxy-D-glucose + H2O (R06513, EC 4.2.1.46). Catalysed by dTDP-glucose 4,6-dehydratase: rfbB (N4264_20770).
3) dTDP-4-oxo-6-deoxy-D-glucose <=> dTDP-4-dehydro-beta-L-rhamnose (R06514, EC 5.1.3.13). Catalysed by dTDP-4-dehydrorhamnose 3,5-epimerase: rfbC (N4264_20760).
4) dTDP-4-dehydro-beta-L-rhamnose => dTDP-L-rhamnose. dTDP-L-rhamnose + NADP+ <=> dTDP-4-dehydro-beta-L-rhamnose + NADPH + H+ (R02777, EC 1.1.1.133). Catalysed by dTDP-4-dehydrorhamnose reductase: rfbD (N4264_20755).

UDP-GalNAcA biosynthesis, UDP-GlcNAc => UDP-GalNAcA (module M01036, partly present)
1) UDP-N-acetyl-alpha-D-glucosamine => UDP-N-acetyl-2-amino-2-deoxy-D-glucuronate. UDP-N-acetyl-alpha-D-glucosamine + 2 NAD+ + H2O <=> UDP-N-acetyl-2-amino-2-deoxy-D-glucuronate + 2 NADH + 2 H+ (R00421, EC 1.1.1.136). Catalysed by UDP-N-acetyl-D-glucosamine/UDP-N-acetyl-D-galactosamine dehydrogenase: N4264_16500.
2) UDP-N-acetyl-2-amino-2-deoxy-D-glucuronate <=> UDP-N-acetyl-D-galactosaminuronic acid. Reaction R08706. No gene is listed for this step.
3) From the substrate of step 1: UDP-N-acetyl-alpha-D-glucosamine => UDP-N-acetyl-D-galactosamine. Reaction R00418. No gene is listed for this step.
4) UDP-N-acetyl-D-galactosamine => UDP-N-acetyl-D-galactosaminuronic acid. UDP-N-acetyl-D-galactosamine + 2 NAD+ + H2O <=> UDP-N-acetyl-D-galactosaminuronic acid + 2 NADH + 2 H+ (R06894, EC 1.1.1.-). Catalysed by UDP-N-acetyl-D-glucosamine/UDP-N-acetyl-D-galactosamine dehydrogenase: N4264_16500.

Further reactions
UDP-glucose => UDP-glucuronate. UDP-glucose + H2O + 2 NAD+ <=> UDP-glucuronate + 2 NADH + 2 H+ (R00286, EC 1.1.1.22). Catalysed by UDPglucose 6-dehydrogenase: N4264_12485.
CDP-4-dehydro-6-deoxy-D-glucose => CDP-4-dehydro-3,6-dideoxy-D-glucose. CDP-4-dehydro-3,6-dideoxy-D-glucose + NAD+ + H2O <=> CDP-4-dehydro-6-deoxy-D-glucose + NADH + H+ (R03391, EC 1.17.1.1). Catalysed by CDP-4-dehydro-6-deoxyglucose reductase, E3: N4264_01295.
CDP-4-dehydro-6-deoxy-D-glucose => CDP-4-dehydro-3,6-dideoxy-D-glucose. CDP-4-dehydro-3,6-dideoxy-D-glucose + NADP+ + H2O <=> CDP-4-dehydro-6-deoxy-D-glucose + NADPH + H+ (R03392, EC 1.17.1.1). Catalysed by CDP-4-dehydro-6-deoxyglucose reductase, E3: N4264_01295.
GDP-mannose => GDP-4-dehydro-6-deoxy-D-mannose. GDP-mannose <=> GDP-4-dehydro-6-deoxy-D-mannose + H2O (R00888, EC 4.2.1.47). Catalysed by GDPmannose 4,6-dehydratase: gmd (N4264_12490), N4264_25045.
UDP-N-acetyl-alpha-D-glucosamine <=> UDP-N-acetyl-D-mannosamine (R00420, EC 5.1.3.14). Catalysed by UDP-N-acetylglucosamine 2-epimerase (non-hydrolysing): wecB (N4264_08730), wecB (N4264_16755).
D-Mannose 1-phosphate <=> GDP-mannose. GTP + D-Mannose 1-phosphate <=> Diphosphate + GDP-mannose (R00885, EC 2.7.7.13). Catalysed by mannose-1-phosphate guanylyltransferase / mannose-6-phosphate isomerase: N4264_20750.
D-Glucose 1-phosphate <=> UDP-glucose. UTP + D-Glucose 1-phosphate <=> Diphosphate + UDP-glucose (R00289, EC 2.7.7.9). Catalysed by UTP--glucose-1-phosphate uridylyltransferase: galU (N4264_17955).
N-Acetyl-alpha-D-glucosamine 1-phosphate => UDP-N-acetyl-alpha-D-glucosamine. UTP + N-Acetyl-alpha-D-glucosamine 1-phosphate <=> Diphosphate + UDP-N-acetyl-alpha-D-glucosamine (R00416, EC 2.7.7.23). Catalysed by bifunctional UDP-N-acetylglucosamine pyrophosphorylase / glucosamine-1-phosphate N-acetyltransferase: glmU (N4264_03470).

Modules complete in this genome
CMP-KDO biosynthesis, ribulose-5P => CMP-KDO (M00063)
dTDP-L-Rha biosynthesis, Glc-1P => dTDP-L-Rha (M00793)
